Protein lipoylation via endogenous pathway in Anditalea andensis

Class: Protein modification. Proteins placed by automatic annotation (unreviewed entries).

Sub-pathway: protein N(6)-(lipoyl)lysine from octanoyl-[acyl-carrier-protein]
Step 1 of 2: lipoyl(octanoyl) transferase (EC 2.3.1.181). Genes: lipB (EL17_14500, A0A074KV80)
  octanoyl-[ACP] + L-lysyl-[protein] = N(6)-octanoyl-L-lysyl-[protein] + holo-[ACP] + H(+) [RHEA:17665]
Step 2 of 2: lipoyl synthase (EC 2.8.1.8). Genes: lipA (EL17_14765, A0A074KSE7)
  [[Fe-S] cluster scaffold protein carrying a second [4Fe-4S](2+) cluster] + N(6)-octanoyl-L-lysyl-[protein] + 2 oxidized [2Fe-2S]-[ferredoxin] + 2 S-adenosyl-L-methionine + 4 H(+) = [[Fe-S] cluster scaffold protein] + N(6)-[(R)-dihydrolipoyl]-L-lysyl-[protein] + 4 Fe(3+) + 2 hydrogen sulfide + 2 5'-deoxyadenosine + 2 L-methionine + 2 reduced [2Fe-2S]-[ferredoxin] [RHEA:16585]
